Protein biosynthesis > ribosome biogenesis > rRNA biosynthesis > post-transcriptional rRNA modification > methylation > rRNA guanosine methyltransferase (RID2/Bud23/WBSCR22)
Manihot esculenta, MapMan bin assignment (MapMan store resource 540)

Identifier: 17.1.1.2.1.4
Parent bin: Protein biosynthesis > ribosome biogenesis > rRNA biosynthesis > post-transcriptional rRNA modification > methylation

Genes assigned to this bin (1):
- LOC110616459 (18S rRNA (guanine-N(7))-methyltransferase RID2)
